# Chromatin organisation > chromatin structure > structure modulation

Organism: Sorghum bicolor
Source: MapMan bin assignment (PLAZA 5.0)

Chromatin organisation > chromatin structure > structure modulation > regulatory factor (DEK) (4):
- LOC8079820 (protein DEK)
- LOC8064530 (protein DEK)
- LOC8062983 (trichohyalin)
- LOC8069840 (uncharacterized LOC8069840)

Identifier: 12.1.4
Parent bin: Chromatin organisation > chromatin structure
Child terms with annotated genes: Chromatin organisation > chromatin structure > structure modulation > regulatory factor (DEK) (4)
